DUMP biosynthesis in Methylomicrobium album BG8

Class: Pyrimidine metabolism. Proteins placed by automatic annotation (unreviewed entries).

Sub-pathway: dUMP from dCTP (dUTP route)
Step 1 of 2: dCTP deaminase (EC 3.5.4.13). Genes: dcd (Metal_3597, H8GGG4)
  dCTP + H2O + H(+) = dUTP + NH4(+) [RHEA:22680]
